methionine biosynthesis II

Organism: Brachypodium distachyon
Source: BrachyCyc Gramene table (computationally predicted pathway/genome database)
The source copy stores no step order; order and directions below are inferred from shared metabolites.

Steps:
1. L-cystathionine + H2O => L-homocysteine + pyruvate + ammonium (EC 4.4.1.13; CYSTATHIONINE-BETA-LYASE-RXN)
   enzyme: microtubule-based movement, encoded by BRADI1G47910
   enzyme: unnamed (annotated "cellular amino acid and derivative metabolic process"), encoded by BRADI1G41740, BRADI4G16430, BRADI4G16440, BRADI3G11430
2. L-homocysteine + S-methyl-L-methionine => 2 L-methionine + H+ (EC 2.1.1.10; MMUM-RXN)
   enzyme: homocysteine S-methyltransferase activity, encoded by BRADI1G69627, BRADI2G51410, BRADI4G02350
3. S-adenosyl-L-methionine + L-homocysteine => L-methionine + S-adenosyl-L-homocysteine + H+ (EC 2.1.1.10; HOMOCYSTEINE-S-METHYLTRANSFERASE-RXN)
   enzyme: homocysteine S-methyltransferase activity, encoded by BRADI1G69627, BRADI2G51410, BRADI4G02350
   follows step 1
4. 5-methyltetrahydropteroyl tri-L-glutamate + L-homocysteine => tetrahydropteroyl tri-L-glutamate + L-methionine (EC 2.1.1.14; HOMOCYSMET-RXN)
   enzyme: unnamed (annotated "methionine biosynthetic process"), encoded by BRADI4G01200, BRADI1G13290
   enzyme: 5-methyltetrahydropteroyltriglutamate-homocysteine S-methyltransferase activity, encoded by BRADI3G07760
   follows step 1
5. L-homoserine + ATP => H+ + O-phospho-L-homoserine + ADP (EC 2.7.1.39; HOMOSERKIN-RXN)
   enzyme: unnamed (annotated "glycerol-3-phosphate catabolic process"), encoded by BRADI2G60730
   enzyme: solute:hydrogen antiporter activity, encoded by BRADI4G01526
   enzyme: mitochondrial transport, encoded by BRADI1G66990, BRADI2G02880
   enzyme: proteolysis, encoded by BRADI3G21620
   enzyme: unnamed (annotated "threonine metabolic process"), encoded by BRADI2G58590, BRADI3G05940, BRADI1G34707, BRADI4G43280
   enzyme: structural constituent of cytoskeleton, encoded by BRADI1G19100
   enzyme: transmembrane transport, encoded by BRADI1G61750
   enzyme: unnamed (annotated "metabolic process"), encoded by BRADI3G37300
   enzyme: type I hypersensitivity, encoded by BRADI3G60720
   enzyme: sugar binding, encoded by BRADI3G44717
   enzyme: 4-(cytidine 5'-diphospho)-2-C-methyl-D-erythritol kinase activity, encoded by BRADI2G52610

Genes (26): BRADI1G47910, BRADI1G41740, BRADI4G16430, BRADI4G16440, BRADI3G11430, BRADI1G69627, BRADI2G51410, BRADI4G02350, BRADI4G01200, BRADI1G13290, BRADI3G07760, BRADI2G60730, BRADI4G01526, BRADI1G66990, BRADI3G21620, BRADI2G58590, BRADI1G19100, BRADI3G05940, BRADI1G34707, BRADI4G43280, BRADI1G61750, BRADI3G37300, BRADI2G02880, BRADI3G60720, BRADI3G44717, BRADI2G52610

Identifier: PWY-702
Synonyms: L-methionine biosynthesis via O-phospho-homoserine
Pathway class: L-methionine De Novo Biosynthesis
Evidence in the reference record: computational

Summary (from the reference record of this pathway):
Methionine biosynthesis in plants differs from that in microorganisms. O-phospho-homoserine, instead of O-succinyl-homoserine, is the intermediate converting homoserine to cystathionine. Plants can utilize 5-methyltetrahydropteroyltriglutamate, S-methylmethionine, and S-adenosylmethionine as methyl donors in converting homocysteine to methionine.
